EMBL GEMs Pantoea alhagi LTYR 11Z: Valine, leucine, and isoleucine metabolism
Organism: Pantoea alhagi LTYR 11Z
16 reactions and 17 genes.
The model file names no subsystems; reactions are grouped by the subsystem or pathway that their identifiers have in BiGG, VMH, KEGG or MetaCyc, so a group may be only a fragment of its pathway.

1. Dihydroxy-acid dehydratase (2,3-dihydroxy-3-methylbutanoate), EC 4.2.1.9
   (R)-2,3-Dihydroxy-3-methylbutanoate → 3-Methyl-2-oxobutanoate + H2O  (cytosol)
   Genes: WP_085069426.1

2. 2-isopropylmalate synthase, EC 2.3.3.13
   3-Methyl-2-oxobutanoate + Acetyl-CoA + H2O → 3-Carboxy-3-hydroxy-4-methylpentanoate + Coenzyme A + H+  (cytosol)
   Genes: WP_085068017.1

3. 2-isopropylmalate hydratase, EC 4.2.1.33
   2-Isopropylmaleate + H2O ⇌ 3-Carboxy-3-hydroxy-4-methylpentanoate  (cytosol)
   Genes: WP_085068019.1 and WP_085068020.1

4. Valine transaminase, EC 2.6.1.6
   2-Oxoglutarate + L-Valine ⇌ 3-Methyl-2-oxobutanoate + L-Glutamate  (cytosol)
   Genes: WP_085069423.1

5. Valine-pyruvate aminotransferase, EC 2.6.1.66
   3-Methyl-2-oxobutanoate + L-Alanine → Pyruvate + L-Valine  (cytosol)
   Genes: WP_085067555.1 or WP_085069117.1

6. 2-aceto-2-hydroxybutanoate synthase, EC 2.2.1.6
   2-Oxobutanoate + H+ + Pyruvate → (S)-2-Aceto-2-hydroxybutanoate + CO2  (cytosol)
   Genes: WP_085069205.1 or (WP_085068015.1 and WP_085068016.1) or (WP_085069419.1 and WP_085069421.1)

7. Ketol-acid reductoisomerase (2-Acetolactate), EC 1.1.1.86
   (S)-2-Aceto-2-hydroxybutanoate + H+ + Nicotinamide adenine dinucleotide phosphate - reduced ⇌ (R)-2,3-Dihydroxy-3-methylpentanoate + Nicotinamide adenine dinucleotide phosphate  (cytosol)
   Genes: WP_085069431.1

8. Dihydroxy-acid dehydratase (2,3-dihydroxy-3-methylpentanoate), EC 4.2.1.9
   (R)-2,3-Dihydroxy-3-methylpentanoate → (S)-3-Methyl-2-oxopentanoate + H2O  (cytosol)
   Genes: WP_085069426.1

9. Isoleucine transaminase, EC 2.6.1.42
   2-Oxoglutarate + L-Isoleucine ⇌ (S)-3-Methyl-2-oxopentanoate + L-Glutamate  (cytosol)
   Genes: WP_085069423.1

10. Leucine transaminase (irreversible), EC 2.6.1.67
   4-Methyl-2-oxopentanoate + L-Glutamate → 2-Oxoglutarate + L-Leucine  (cytosol)
   Genes: WP_085069423.1 or WP_085069663.1

11. Acetolactate synthase, EC 2.2.1.6
   H+ + 2 Pyruvate → (S)-2-Acetolactate + CO2  (cytosol)
   Genes: WP_085069205.1 or (WP_085068015.1 and WP_085068016.1) or (WP_085069419.1 and WP_085069421.1)

12. Ketol-acid reductoisomerase (2,3-dihydroxy-3-methylbutanoate), EC 1.1.1.86
   (R)-2,3-Dihydroxy-3-methylbutanoate + Nicotinamide adenine dinucleotide phosphate ⇌ (S)-2-Acetolactate + H+ + Nicotinamide adenine dinucleotide phosphate - reduced  (cytosol)
   Genes: WP_085069431.1

13. 3-isopropylmalate dehydrogenase, EC 1.1.1.85
   3-Carboxy-2-hydroxy-4-methylpentanoate + Nicotinamide adenine dinucleotide → 3-Carboxy-4-methyl-2-oxopentanoate + H+ + Nicotinamide adenine dinucleotide - reduced  (cytosol)
   Genes: WP_085068018.1

14. 2-Oxo-4-methyl-3-carboxypentanoate decarboxylation, EC 1.1.1.85
   3-Carboxy-4-methyl-2-oxopentanoate + H+ → 4-Methyl-2-oxopentanoate + CO2  (cytosol)
   Genes: WP_085068018.1 (can also be spontaneous)

15. 3-isopropylmalate dehydratase, EC 4.2.1.33
   3-Carboxy-2-hydroxy-4-methylpentanoate ⇌ 2-Isopropylmaleate + H2O  (cytosol)
   Genes: WP_085068019.1 and WP_085068020.1

16. L-threonine deaminase, EC 4.3.1.19
   L-Threonine → 2-Oxobutanoate + Ammonium  (cytosol)
   Genes: WP_085069428.1 or WP_085071514.1